Path2Models BMID000000142508: Histidine metabolism
Organism: Candida orthopsilosis (strain 90-125)
10 reactions and 7 genes.
The model assigns no subsystems; reactions are grouped by the KEGG pathway of their KEGG reaction, so a group may be only a fragment of its pathway. Arrows are two-way because the pipeline did not curate directions.

reaction | equation | compartment | EC | gene rule | PMID
MNXR55088_i: 1-(5-phospho-D-ribosyl)-ATP:diphosphate phospho-alpha-D-ribosyl-transferase | ATP + 5-phosphoribosyl diphosphate ⇌ diphosphate(3-) + 1-(5-phospho-D-ribosyl)-ATP | intracellular | 2.4.2.17 | HIS1 [CORT_0F00310] | -
MNXR4426_i: Phosphoribosyl-ATP pyrophosphohydrolase | H(+) + diphosphate(3-) + 1-(5-phosphoribosyl)-5'-AMP ⇌ 1-(5-phospho-D-ribosyl)-ATP + H2O | intracellular | 3.6.1.31 | HIS4 [CORT_0E02770] | -
MNXR31722_i: 5-Amino-2-oxopentanoate:2-oxoglutarate aminotransferase | 3-(imidazol-4-yl)-2-oxopropyl phosphate(2-) + L-glutamate ⇌ L-histidinol phosphate(1-) + 2-oxoglutarate | intracellular | 2.6.1.9 | HIS5 [CORT_0E02430] | -
MNXR2969_i: L-Histidinol-phosphate phosphohydrolase | L-histidinol(1+) + phosphate ⇌ L-histidinol phosphate(1-) + H2O | intracellular | 3.1.3.15 | CORT_0G03990 | -
MNXR3090_i: D-erythro-1-(Imidazol-4-yl)glycerol 3-phosphate hydro-lyase | 3-(imidazol-4-yl)-2-oxopropyl phosphate(2-) + H2O ⇌ D-erythro-1-(imidazol-4-yl)glycerol 3-phosphate(2-) | intracellular | 4.2.1.19 | HIS3 [CORT_0A08890] | -
MNXR31741_i: R04558 | H(+) + D-erythro-1-(imidazol-4-yl)glycerol 3-phosphate(2-) + 5-amino-1-(5-phospho-D-ribosyl)imidazole-4-carboxamide(2-) + L-glutamate ⇌ 5-[(5-phospho-1-deoxy-D-ribulos-1-ylimino)methylamino]-1-(5-phospho-D-ribosyl)imidazole-4-carboxamide + L-glutamine zwitterion | intracellular | 2.4.2.-, 4.1.3.- | HIS7 [CORT_0G03330] | -
MNXR4439_i: N-(5'-Phospho-D-ribosylformimino)-5-amino-1- (5''-phospho-D-ribosyl)-4-imidazolecarboxamide ketol-isomerase | 1-(5-phospho-D-ribosyl)-5-[(5-phospho-D-ribosylamino)methylideneamino]imidazole-4-carboxamide(4-) ⇌ 5-[(5-phospho-1-deoxy-D-ribulos-1-ylimino)methylamino]-1-(5-phospho-D-ribosyl)imidazole-4-carboxamide | intracellular | 5.3.1.16 | CORT_0B00570 | -
MNXR4424_i: 1-(5-phospho-D-ribosyl)-AMP 1,6-hydrolase | 1-(5-phospho-D-ribosyl)-5-[(5-phospho-D-ribosylamino)methylideneamino]imidazole-4-carboxamide(4-) ⇌ 1-(5-phosphoribosyl)-5'-AMP + H2O | intracellular | 3.5.4.19 | HIS4 [CORT_0E02770] | -
MNXR59227_i: L-histidinal:NAD+ oxidoreductase | H2O + L-histidinal + NAD(+) ⇌ 2 H(+) + NADH(2-) + L-histidine zwitterion | intracellular | 1.1.1.23 | HIS4 [CORT_0E02770] | -
MNXR58251_i: L-Histidinol:NAD+ oxidoreductase | H(+) + NADH(2-) + L-histidinal ⇌ L-histidinol(1+) + NAD(+) | intracellular | 1.1.1.23 | HIS4 [CORT_0E02770] | -

Genes: HIS1, HIS4, CORT_0G03990, HIS5, HIS3, CORT_0B00570, HIS7